Protein glycosylation in Streptomyces avermitilis MA-4680 = NBRC 14893

Class: Protein modification. Proteins placed by automatic annotation (unreviewed entries).

Other members. Genes: SAVERM_3592 (Q82HB8)
